Polyprenyl Metabolism in Streptomyces albus subsp albus NRRL B 1811
Subsystem of EMBL GEMs Streptomyces albus subsp albus NRRL B 1811, a genome-scale metabolic model of Streptomyces albus subsp albus NRRL B 1811. It holds 4 reactions and 1 gene.
The model file names no subsystems; reactions are grouped by the subsystem or pathway that their identifiers have in BiGG, VMH, KEGG or MetaCyc, so a group may be only a fragment of its pathway.

1. DCPDPS
   Farnesyl diphosphate + 7 Isopentenyl diphosphate → 7 Diphosphate + (E,E,E,E,E,E,E,Z,Z) Decaprenyl diphosphate  (cytosol)

2. UDPDPS2
   Isopentenyl diphosphate + (E,E,E,E,E,E,E,Z,Z) Decaprenyl diphosphate → Diphosphate + Undecaprenyl diphosphate  (cytosol)
   Genes: NR995_RS22040 [WP_016468888_1]

3. Decaprenyl synthase (DPPS), EC 2.5.1.91
   Farnesyl diphosphate + 7 Isopentenyl diphosphate → 7 Diphosphate + All trans Decaprenyl diphosphate  (cytosol)

4. Undecaprenyl-diphosphate synthase (UDPDPS)
   Isopentenyl diphosphate + All trans Decaprenyl diphosphate → Diphosphate + Undecaprenyl diphosphate  (cytosol)
   Genes: NR995_RS22040 [WP_016468888_1]